Organism: Theileria equi strain WA. Proteins placed by automatic annotation (unreviewed entries).

Other members. Genes: BEWA_026150 (L0AXL9), BEWA_007850 (L0B2D0), BEWA_007030 (L0B2E3), BEWA_015520 (L1LCB9), BEWA_035050 (L1LDW3), BEWA_035950 (L1LE47), BEWA_043210 (L1LGB4), BEWA_044910 (L1LGC3)

Pathway: glycosylphosphatidylinositol-anchor biosynthesis (glycolipid biosynthesis) in Theileria equi strain WA.
